Organism: Pengzhenrongella frigida. Proteins placed by automatic annotation (unreviewed entries).

Member: glycerol-3-phosphate dehydrogenase [NAD(P)(+)] (EC 1.1.1.94); glycerol-3-phosphate dehydrogenase (NAD(+)) (EC 1.1.1.8). Genes: gpsA (EUA98_14645, A0A4Q5MXC3)
  sn-glycerol 3-phosphate + NAD(+) = dihydroxyacetone phosphate + NADH + H(+) [RHEA:11092]
  sn-glycerol 3-phosphate + NADP(+) = dihydroxyacetone phosphate + NADPH + H(+) [RHEA:11096]

Pathway: glycerophospholipid metabolism (membrane lipid metabolism) in Pengzhenrongella frigida.
